Organism: Punctularia strigosozonata HHB-11173 SS5. Proteins placed by automatic annotation (unreviewed entries).

Other members. Genes: PUNSTDRAFT_92463 (R7S5T2)

Pathway: biotin biosynthesis (cofactor biosynthesis) in Punctularia strigosozonata HHB-11173 SS5.
